Organism: Novosphingobium olei. Proteins placed by automatic annotation (unreviewed entries).

Sub-pathway: D-glyceraldehyde 3-phosphate and glycerone phosphate from D-glucose
Step 2 of 4: glucose-6-phosphate isomerase (EC 5.3.1.9). Genes: pgi (HHL27_14625, A0A7Y0BS41)
  alpha-D-glucose 6-phosphate = beta-D-fructose 6-phosphate [RHEA:11816]

Sub-pathway: D-glyceraldehyde 3-phosphate from glycerone phosphate
Step 1 of 1: triose-phosphate isomerase (EC 5.3.1.1). Genes: tpiA (HHL27_10955, A0A7Y0BPF3)
  D-glyceraldehyde 3-phosphate = dihydroxyacetone phosphate [RHEA:18585]

Sub-pathway: pyruvate from D-glyceraldehyde 3-phosphate
Step 2 of 5: phosphoglycerate kinase (EC 2.7.2.3). Genes: pgk (HHL27_07305, A0A7Y0GAC4)
  (2R)-3-phosphoglycerate + ATP = (2R)-3-phospho-glyceroyl phosphate + ADP [RHEA:14801]
Step 3 of 5: phosphoglycerate mutase (2,3-diphosphoglycerate-dependent) (EC 5.4.2.11); phosphoglycerate mutase (2,3-diphosphoglycerate-independent) (EC 5.4.2.12). Genes: gpmA (HHL27_12315, A0A7Y0GAT5)
  (2R)-2-phosphoglycerate = (2R)-3-phosphoglycerate [RHEA:15901]
Step 4 of 5: phosphopyruvate hydratase (EC 4.2.1.11). Genes: eno (HHL27_07865, A0A7Y0BNR3)
  (2R)-2-phosphoglycerate = phosphoenolpyruvate + H2O [RHEA:10164]
Step 5 of 5: pyruvate kinase (EC 2.7.1.40). Genes: pyk (HHL27_20425, A0A7Y0GB87)
  pyruvate + ATP = phosphoenolpyruvate + ADP + H(+) [RHEA:18157]

Not placed at a step:
Other members. Genes: HHL27_07310 (A0A7Y0G9W5)

Pathway: glycolysis (carbohydrate degradation) in Novosphingobium olei.
